Pathway: Cobalamin transport and metabolism - Pigmentibacter sp. JX0631
KEGG pathway pij04980
Organism: Pigmentibacter sp. JX0631 (Prokaryotes > Bacteria > Bdellovibrionota > Pigmentibacter)
Projected from a reference pathway through KEGG orthologs, so not all of it need apply to this organism.
Class: Organismal Systems > Digestive system

Interactions and regulation (reference wiring, genes placed by orthology):
  Key: -> activation, -| inhibition, => induced expression, =| repressed expression, --- binding, -+- dissociation, ..> indirect effect, -/- lost interaction, ... state change.
  QEJ31_07390 [MMAB] -> Cob(II)alamin (binding/association)
  Cobamide coenzyme --- meaB

Genes:
  QEJ31_07390: cob(I)yrinic acid a,c-diamide adenosyltransferase [K00798; EC 2.5.1.17]
  meaB (QEJ31_05195): methylmalonyl Co-A mutase-associated GTPase MeaB [K07588; EC 3.6.5.-]
  metH (QEJ31_12630): methionine synthase [K00548; EC 2.1.1.13]
